Protein homeostasis > proteolysis > serine-type peptidase activities > chloroplast Clp-type protease complex > adaptor component ClpF
Chlamydomonas reinhardtii, MapMan bin assignment (PLAZA 5.0)

Identifier: 19.4.2.9.7
Parent bin: Protein homeostasis > proteolysis > serine-type peptidase activities > chloroplast Clp-type protease complex

Genes assigned to this bin (1):
- CHLRE_02g113700v5 (uncharacterized protein)
